Pyridoxine 5'-phosphate biosynthesis in Cochlearius cochlearius

Class: Cofactor biosynthesis. Proteins placed by automatic annotation (unreviewed entries).

Sub-pathway: pyridoxine 5'-phosphate from D-erythrose 4-phosphate
Step 3 of 5: phosphoserine transaminase (EC 2.6.1.52). Genes: Psat1 (COCCOC_R13033, A0A7K8PKE8)
  O-phospho-L-serine + 2-oxoglutarate = 3-phosphooxypyruvate + L-glutamate [RHEA:14329]
